Glycerophospholipid metabolism - Cupriavidus pauculus
KEGG pathway cpau00564
Organism: Cupriavidus pauculus (Prokaryotes > Bacteria > Betaproteobacteria > Cupriavidus)
Projected from a reference pathway through KEGG orthologs, so not all of it need apply to this organism.
Class: Metabolism > Lipid metabolism

[Phosphatidylethanolamine (PE) biosynthesis, PA => PS => PE (module M00093, complete in this genome)]
1) Phosphatidate => CDP-diacylglycerol. CTP + Phosphatidate <=> Diphosphate + CDP-diacylglycerol (R01799, EC 2.7.7.41). Catalysed by phosphatidate cytidylyltransferase: EHF44_13175.
2) CDP-diacylglycerol => Phosphatidylserine. CDP-diacylglycerol + L-Serine <=> CMP + Phosphatidylserine (R01800, EC 2.7.8.8). Catalysed by CDP-diacylglycerol---serine O-phosphatidyltransferase: pssA (EHF44_17805), EHF44_25000.
3) Phosphatidylserine => Phosphatidylethanolamine. Phosphatidylserine <=> Phosphatidylethanolamine + CO2 (R02055, EC 4.1.1.65). Catalysed by phosphatidylserine decarboxylase: EHF44_17810.

[Further reactions]
Phosphatidylcholine => Phosphatidate. Phosphatidylcholine + H2O <=> Phosphatidate + Choline (R01310, EC 3.1.4.4). Catalysed by phospholipase D1/2: EHF44_25865.
1,2-Diacyl-sn-glycerol => Phosphatidate. ATP + 1,2-Diacyl-sn-glycerol <=> ADP + Phosphatidate (R02240, EC 2.7.1.107). Catalysed by diacylglycerol kinase (ATP): EHF44_17865.
Phosphatidylcholine => Choline phosphate + 1,2-Diacyl-sn-glycerol. Phosphatidylcholine + H2O <=> 1,2-Diacyl-sn-glycerol + Choline phosphate (R01312, EC 3.1.4.3). Catalysed by phospholipase C: EHF44_19050, EHF44_21155, EHF44_26480.
sn-Glycero-3-phosphocholine => sn-Glycerol 3-phosphate + Choline. sn-Glycero-3-phosphocholine + H2O <=> Choline + sn-Glycerol 3-phosphate (R01030, EC 3.1.4.46). Catalysed by glycerophosphoryl diester phosphodiesterase: EHF44_03265, EHF44_12500.
sn-Glycerol 3-phosphate <=> Glycerone phosphate. sn-Glycerol 3-phosphate + NAD+ <=> Glycerone phosphate + NADH + H+ (R00842, EC 1.1.1.94). Catalysed by glycerol-3-phosphate dehydrogenase (NAD(P)+): EHF44_04105.
1-Acyl-sn-glycerol 3-phosphate => Phosphatidate. Phosphatidate + CoA <=> 1-Acyl-sn-glycerol 3-phosphate + Acyl-CoA (R02241, EC 2.3.1.51). Catalysed by 1-acyl-sn-glycerol-3-phosphate acyltransferase: EHF44_03160, EHF44_09170.
sn-Glycerol 3-phosphate <=> Glycerone phosphate. sn-Glycerol 3-phosphate + NADP+ <=> Glycerone phosphate + NADPH + H+ (R00844, EC 1.1.1.94). Catalysed by glycerol-3-phosphate dehydrogenase (NAD(P)+): EHF44_04105.
sn-Glycerol 3-phosphate <=> Glycerone phosphate. sn-Glycerol 3-phosphate + FAD <=> Glycerone phosphate + FADH2 (R00848, EC 1.1.5.3). Catalysed by glycerol-3-phosphate dehydrogenase: EHF44_11555.
sn-Glycerol 3-phosphate => 1-Acyl-sn-glycerol 3-phosphate. Acyl phosphate + sn-Glycerol 3-phosphate <=> 1-Acyl-sn-glycerol 3-phosphate + Orthophosphate (R12241, EC 2.3.1.275). Catalysed by acyl phosphate:glycerol-3-phosphate acyltransferase: plsY (EHF44_02835).
Phosphatidylethanolamine => Phosphatidate. Phosphatidylethanolamine + H2O <=> Ethanolamine + Phosphatidate (R02051, EC 3.1.4.4). Catalysed by phospholipase D1/2: EHF44_25865.
Phosphatidylethanolamine => Ethanolamine phosphate + 1,2-Diacyl-sn-glycerol. Phosphatidylethanolamine + H2O <=> 1,2-Diacyl-sn-glycerol + Ethanolamine phosphate (R02052, EC 3.1.4.3). Catalysed by phospholipase C: EHF44_19050, EHF44_21155, EHF44_26480.
Ethanolamine <=> Acetaldehyde. Ethanolamine <=> Acetaldehyde + Ammonia (R00749, EC 4.3.1.7). Catalysed by ethanolamine ammonia-lyase large subunit: EHF44_22225; ethanolamine ammonia-lyase small subunit: EHF44_22230.
sn-Glycero-3-phosphoethanolamine => Ethanolamine + sn-Glycerol 3-phosphate. sn-Glycero-3-phosphoethanolamine + H2O <=> Ethanolamine + sn-Glycerol 3-phosphate (R01470, EC 3.1.4.46). Catalysed by glycerophosphoryl diester phosphodiesterase: EHF44_03265, EHF44_12500.
CDP-diacylglycerol => Phosphatidate. CDP-diacylglycerol + H2O <=> CMP + Phosphatidate (R01797, EC 3.6.1.26). Catalysed by CDP-diacylglycerol pyrophosphatase: EHF44_21105.
CDP-diacylglycerol => Phosphatidylglycerophosphate. CDP-diacylglycerol + sn-Glycerol 3-phosphate <=> CMP + Phosphatidylglycerophosphate (R01801, EC 2.7.8.5). Catalysed by CDP-diacylglycerol---glycerol-3-phosphate 3-phosphatidyltransferase: pgsA (EHF44_11320).
Phosphatidylglycerophosphate => Phosphatidylglycerol. Phosphatidylglycerophosphate + H2O <=> Phosphatidylglycerol + Orthophosphate (R02029, EC 3.1.3.27). Catalysed by phosphatidylglycerophosphatase A: EHF44_08120.
Phosphatidylglycerol => 1,2-Diacyl-sn-glycerol + 1,2-Diacyl-sn-glycerol. Phosphatidylglycerol + H2O <=> 1,2-Diacyl-sn-glycerol + sn-Glycerol 3-phosphate (R02027, EC 3.1.4.3). Catalysed by phospholipase C: EHF44_19050, EHF44_21155, EHF44_26480.
CDP-diacylglycerol + Phosphatidylglycerol => Cardiolipin. Phosphatidylglycerol + CDP-diacylglycerol <=> Cardiolipin + CMP (R02030, EC 2.7.8.41). Catalysed by cardiolipin synthase (CMP-forming): pgsA.
Phosphatidylglycerol => Cardiolipin. 2 Phosphatidylglycerol <=> Cardiolipin + Glycerol (R07390, EC 2.7.8.-). Catalysed by cardiolipin synthase A/B: clsB (EHF44_03475), clsB (EHF44_24875), cls (EHF44_25680).
Phosphatidylglycerol => Cardiolipin. Phosphatidylglycerol + Phosphatidylethanolamine <=> Cardiolipin + Ethanolamine (R11062, EC 2.7.8.-). Catalysed by cardiolipin synthase C: EHF44_14460, EHF44_20965.

[Compounds on the reference map, across all species]
Acyl-CoA; L-Serine; Acetaldehyde; sn-Glycerol 3-phosphate; Glycerone phosphate; Choline; Phosphatidylcholine; Ethanolamine; CDP-diacylglycerol; CDP-choline; Phosphatidylglycerol; Ethanolamine phosphate; Phosphatidylethanolamine; Phosphatidate; CDP-glycerol; CDP-ethanolamine; Choline phosphate; sn-Glycerol 1-phosphate; 1,2-Diacyl-sn-glycerol; sn-Glycero-3-phosphocholine; 1-Acyl-sn-glycerol 3-phosphate; 1-Phosphatidyl-D-myo-inositol; N-Methylethanolamine phosphate; sn-Glycero-3-phosphoethanolamine; Phosphatidyl-N-methylethanolamine; Acetylcholine; Phosphatidylserine; Acylglycerone phosphate; 1-Acylglycerophosphoinositol; L-Serine-phosphoethanolamine; Phosphatidylglycerophosphate; 2-Acyl-sn-glycerol 3-phosphate; 1-Acyl-sn-glycero-3-phosphocholine; 2-Acyl-sn-glycero-3-phosphocholine; Phosphatidyl-N-dimethylethanolamine; 1-Acyl-sn-glycero-3-phosphoethanolamine; 3-(O-Geranylgeranyl)-sn-glycerol 1-phosphate; 2,3-Bis-(O-geranylgeranyl)-sn-glycerol 1-phosphate; 2-Acyl-sn-glycero-3-phosphoethanolamine; 2-Acyl-sn-glycero-3-phosphoserine; Aminoacyl-phosphatidylglycerol; Cardiolipin; Triethanolamine; Diethanolamine; Phosphodimethylethanolamine; CDP-2,3-bis-(O-geranylgeranyl)-sn-glycerol; 1-Acyl-sn-glycero-3-phosphoserine; 1-Acyl-sn-glycero-3-phosphoglycerol; Monolysocardiolipin; Diacylglycerylhomoserine; Diacylglyceryl-N,N,N-trimethylhomoserine; 2,3-Bis-(O-geranylgeranyl)-sn-glycero-1-phospho-L-serine; 2,3-Bis-(O-phytanyl)-sn-glycerol 1-phosphate; Heptaprenylglyceryl phosphate; Heptaprenylglycerol; Diacetylheptaprenylglycerol

[Modules complete in this genome]
Phosphatidylethanolamine (PE) biosynthesis, PA => PS => PE (M00093)

[Related pathways]
Glycolysis / Gluconeogenesis; Glycine, serine and threonine metabolism; Glycerolipid metabolism; Inositol phosphate metabolism; Ether lipid metabolism; Pyruvate metabolism
